jasmonoyl-L-isoleucine inactivation

Organism: Zea mays CML333
Source: MaizeGDB_E2P2_CML333 E2P2 pathway table (computationally predicted pathway/genome database)

Steps:
1. (+)-7-epi-jasmonoyl-L-isoleucine + NADPH + dioxygen + H+ => (+)-7-epi-12-hydroxyjasmonoyl-L-isoleucine + NADP+ + H2O (EC 1.14.13; RXN-12421)
   enzyme: enzyme, encoded by Zm00026ab009360, Zm00026ab091050, Zm00026ab141360, Zm00026ab171380, Zm00026ab289890, Zm00026ab378420
2. (+)-7-epi-12-hydroxyjasmonoyl-L-isoleucine + a reduced [NADPH-hemoprotein reductase] + dioxygen => (+)-7-epi-12-oxojasmonoyl-L-isoleucine + an oxidized [NADPH-hemoprotein reductase] + 2 H2O (RXN-18479)
   no enzyme is linked to this step in the database
3. (+)-7-epi-12-oxojasmonoyl-L-isoleucine + a reduced [NADPH-hemoprotein reductase] + dioxygen => (+)-7-epi-12-hydroxy-12-oxojasmonoyl-L-isoleucine + H2O + an oxidized [NADPH-hemoprotein reductase] + H+ (RXN-18480)
   no enzyme is linked to this step in the database
4. (+)-7-epi-12-hydroxyjasmonoyl-L-isoleucine + H2O => cis-tuberonic acid + L-isoleucine (EC 3.5.1.127; RXN-18481)
   enzyme: jasmonoyl-L-amino acid hydrolase, encoded by Zm00026ab077080, Zm00026ab156280, Zm00026ab160910, Zm00026ab228480, Zm00026ab364560
   follows step 1
5. UDP-α-D-glucose + cis-tuberonic acid => cis-tuberonic acid glucoside + UDP + H+ (EC 2.4.1.-; RXN-18482)
   no enzyme is linked to this step in the database
6. tuberonic acid + 3'-phosphoadenylyl-sulfate => adenosine 3',5'-bisphosphate + a 12-hydroxyjasmonate sulfate + H+ (EC 2.8.2; RXN-10451)
   enzyme: enzyme, encoded by Zm00026ab189200
   follows step 4

Genes (12): Zm00026ab009360, Zm00026ab091050, Zm00026ab141360, Zm00026ab171380, Zm00026ab289890, Zm00026ab378420, Zm00026ab077080, Zm00026ab156280, Zm00026ab160910, Zm00026ab228480, Zm00026ab364560, Zm00026ab189200

Identifier: PWY-7859
Pathway class: Metabolite Inactivation
Linked pathways: (+)-7-epi-jasmonoyl-L-isoleucine -> jasmonoyl-amino acid conjugates biosynthesis I
Expected taxonomic range: Viridiplantae
Expected taxonomic range: Viridiplantae
References: PMID 27459369, 17995915, 21576464, 25210037, 24467969, 12637544

Summary (from the reference record of this pathway):
Jasmonates, including the conjugate jasmonoyl-L-isoleucine (JA-ILe), are an important class of compounds, related to jasmonic acid, found in many, if not all, plant species. These compounds may participate in a number of biological processes including resistance to herbivores and some pathogens, senescence, reproductive development, and protection against ozone [PMID 16807821, 17513307, 19025383]. The hormonal action of jasmonate is controlled by the precise balance between its biosynthesis and inactivation. One of the main inactivation pathways is the oxidation of jasmonoyl-L-isoleucine at the C-12 position. Three successive oxidation steps, catalyzed by cytochromes P450 CYP94B3 and CYP94C1, can convert the compound to (+)-7-epi-12-hydroxyjasmonoyl-L-isoleucine (12-OHJA), (+)-7-epi-12-oxojasmonoyl-L-isoleucine and (+)-7-epi-12-hydroxy-12-oxojasmonoyl-L-isoleucine [PMID 22215670, 26164240]. The biological role of 12-OHJA is ambiguous. It has been shown to induce tuber formation in potatoes. It appears not to effect root growth and germination in tomato [PMID 17995915], although it does prompt distinct sets of transcriptional changes in that plant [PMID 17995915]. 12OH-JA-Ile is less effective than JA-Ile in promoting COI1-JAZ interaction, although it still maintains some activity as a receptor ligand [PMID 21576464]. 12COOH-JA-Ile, on the other hand, is completely inactive in promoting COI1-JAZ interaction [PMID 25210037]. A branching point exists at the level of (+)-7-epi-12-hydroxyjasmonoyl-L-isoleucine due to the action of hydrolases encoded by the ILL4 and ILL6 genes, which liberate the isoleucyl group, generating cis-tuberonic acid, which so far appears to be inactive. cis-tuberonic acid is known to be sulfated into a 12-hydroxyjasmonate sulfate (12-OHJA) [PMID 17995915] and glucosylated into cis-tuberonic acid glucoside [PMID 24467969]. No biological activity has been attributed to the sulfated 12-OHJA derivative. Unlike methyl JA, a 12-hydroxyjasmonate sulfate does not inhibit germination or root elongation in tomato seedlings [PMID 17995915]. Its fate is also not clear, but it is not likely to be a hydrolyzable storage form of hydroxyjasmonate because the Arabidopsis genome is not predicted to encode sulfatases [PMID 12637544].
